Glycosphingolipid biosynthesis

Organism: Xenopus tropicalis
Source: Reactome R-XTR-9840309; GO: glycosphingolipid biosynthetic process (GO:0006688)

Inferred computationally, by protein orthology, from the curated human pathway; names of forms and residue numbers follow that pathway's proteins.

Evidence (PubMed): 29802621, 29747811

Parent pathway: Glycosphingolipid metabolism

Steps, following the curated links (steps without a link are placed after those that make their inputs):

Step 1. B4GALNT1 dimer transfers GalNAc to gangliosides
Equation: GD3,GM3,GT3,SM3,LacCer [Golgi membrane] + UDP-GalNAc [Golgi lumen] -> H+ [Golgi lumen] + UDP [Golgi lumen] + GD2,GM2, GA2,GT2,SM2 [Golgi membrane]
Enzyme or catalyst: B4GALNT1 dimer [Golgi membrane], (N-acetylneuraminyl)-galactosylglucosylceramide N-acetylgalactosaminyltransferase activity (EC 2.4.1.92)
Where:
  GD3,GM3,GT3,SM3,LacCer = any of GD3, GM3, LacCer-d18, GT3, SM3
  GD3 = alpha-Neu5NAc-(2->8)-alpha-Neu5NAc-(2->3)-beta-D-Gal-(1->4)-beta-D-Glc-(1<->1')-Cer
  GM3 = alpha-N-acetylneuraminosyl-(2->3)-beta-D-galactosyl-(1->4)-beta-D-glucosyl-(1<->1')-N-acylsphingosine(1-)
  LacCer-d18 = beta-D-galactosyl-(1->4)-beta-D-glucosyl-(1<->1)-N-acylsphingosine
  GT3 = alpha-N-acetylneuraminosyl-(2->8)-alpha-N-acetylneuraminosyl-(2->8)-alpha-N-acetylneuraminosyl-(2->3)-beta-D-galactosyl-(1->4)-beta-D-glucosyl-(1<->1')-N-acylsphingosine(3-)
  SM3 = beta-D-3-sulfogalactosyl-(1->4)-beta-D-glucosyl-(1<->1')-ceramide(1-)
  UDP-GalNAc = UDP-N-acetyl-D-galactosamine(2-)
  GD2,GM2, GA2,GT2,SM2 = any of GD2, GM2, GA2-d18, GT2, SM2
  GD2 = beta-D-GalNAc-(1->4)-[alpha-Neu5Ac-(2->8)-alpha-Neu5Ac-(2->3)]-beta-D-Gal-(1->4)-beta-D-Glc-(1<->1')-Cer
  GM2 = N-acetyl-beta-D-galactosaminyl-(1->4)-[alpha-N-acetylneuraminyl-(2->3)]-beta-D-galactosyl-(1->4)-beta-D-glucosyl-(1<->1)-ceramide(1-)
  GA2-d18 = N-acetyl-beta-D-galactosaminyl-(1->4)-beta-D-galactosyl-(1->4)-beta-D-glucosyl-(1<->1')-N-stearoylsphingosine
  GT2 = beta-GalNAc-(1->4)-[alpha-Neu5Ac-(2->8)-alpha-Neu5Ac-(2->8)-alpha-Neu5Ac-(2->3)]-beta-Gal-(1->4)-beta-Glc-(1->1')-Cer(3-)
  SM2 = N-acetyl-beta-D-galactosaminyl-(1->4)-beta-D-3-sulfogalactosyl-(1->4)-beta-D-glucosyl-(1<->1')-ceramide(1-)
  B4GALNT1 dimer = complex of 2 B4GALNT1
Evidence (PubMed): 1601877, 29802621, 23746551, 7890749, 11018043
Followed by: step 2

Step 2. B3GALT4 transfers Gal to gangliosides
Equation: UDP-Gal [Golgi lumen] + GM2,GD2,GA2 [Golgi membrane] -> H+ [Golgi lumen] + UDP [Golgi lumen] + GM1,GD1b,GA1 [Golgi membrane]
Enzyme or catalyst: B3GALT4 [Golgi membrane], N-acetyl-beta-D-glucosaminide beta-(1,3)-galactosyltransferase activity (EC 2.4.1.86)
Where:
  UDP-Gal = UDP-alpha-D-galactose(2-)
  GM2,GD2,GA2 = any of GA2-d18, GD2-d18, GM2
  GD2-d18 = beta-GalNAc-(1->4)-[alpha-Neu5Ac-(2->8)-alpha-Neu5Ac-(2->3)]-beta-Gal-(1->4)-beta-Glc-(1<->1')-Cer(2-)
  GM1,GD1b,GA1 = any of GA1-d18, GD1b, GM1
  GA1-d18 = beta-D-galactosyl-(1->3)-N-acetyl-beta-D-galactosaminyl-(1->4)-beta-D-galactosyl-(1->4)-beta-D-glucosyl-(1<->1')-N-stearoylsphingosine
  GD1b = beta-Gal-(1->3)-beta-GalNAc-(1->4)-[alpha-Neu5Ac-(2->8)-alpha-Neu5Ac-(2->3)]-beta-Gal-(1->4)-beta-Glc-(1<->1')-Cer(2-)
  GM1 = alpha-N-acetylneuraminosyl-(2->3)-[beta-D-galactosyl-(1->3)-N-acetyl-beta-D-galactosaminyl-(1->4)]-beta-D-galactosyl-(1->4)-beta-D-glucosyl-(1<->1')-ceramide(1-)
Evidence (PubMed): 12222957, 9582303
Followed by: step 5, step 3

Step 3. ST3GAL2,3 transfer Neu5Ac to gangliosides
Equation: CMP-Neu5Ac [Golgi lumen] + GM1,GD1b,GA1 [Golgi membrane] -> H+ [Golgi lumen] + GD1a,GM1b,GT1b [Golgi membrane] + CMP [Golgi lumen]
Enzyme or catalyst: ST3GAL2,3 [Golgi membrane], beta-galactoside (CMP) alpha-2,3-sialyltransferase activity (EC 2.4.3.4)
Where:
  CMP-Neu5Ac = CMP-N-acetyl-beta-neuraminate(2-)
  GD1a,GM1b,GT1b = any of GD1a, GM1b, GT1b
  GD1a = alpha-N-acetylneuraminosyl-(2->3)-beta-D-galactosyl-(1->3)-N-acetyl-beta-D-galactosaminyl-(1->4)-[alpha-N-acetylneuraminosyl-(2->3)]-beta-D-galactosyl-(1->4)-beta-D-glucosyl-(1<->1')-ceramide(2-)
  GM1b = alpha-Neu5Ac-(2->3)-beta-D-Gal-(1->3)-beta-D-GalNAc-(1->4)-beta-D-Gal-(1->4)-beta-D-Glc-(1<->1')-Cer(1-)
  GT1b = alpha-Neu5Ac-(2->3)-beta-Gal-(1->3)-beta-GalNAc-(1->4)-[alpha-Neu5Ac-(2->8)-alpha-Neu5Ac-(2->3)]-beta-Gal-(1->4)-beta-Glc-(1<->1')-Cer(3-)
  CMP = cytidine 5'-monophosphate(2-)
  ST3GAL2,3 = any of st3gal2, st3gal3
Evidence (PubMed): 12815231, 34022416, 22735313, 8920913
Followed by: step 4

Step 4. ST6GALNAC5,6 transfer Neu5Ac to GM1b
Equation: GM1b [Golgi membrane] + CMP-Neu5Ac [Golgi lumen] -> GD1alpha [Golgi membrane] + H+ [Golgi lumen] + CMP [Golgi lumen]
Enzyme or catalyst: ST6GALNAC5,6 [Golgi membrane], alpha-N-acetylgalactosaminide alpha-2,6-sialyltransferase activity (EC 2.4.3.3)
Where:
  GD1alpha = alpha-Neu5Ac-(2->3)-beta-D-Gal-(1->3)-[alpha-Neu5Ac-(2->6)]-beta-D-GalNAc-(1->4)-beta-D-Gal-(1->4)-beta-D-Glc-(1<->1')-Cer(2-)
  ST6GALNAC5,6 = any of ST6GALNAC5, st6galnac6
Evidence (PubMed): 10601645, 12668675

Step 5. FUT1,2 transfer fucose to gangliosides
Equation: GDP-Fuc [Golgi lumen] + GM1,GA1 [Golgi membrane] -> GDP [Golgi lumen] + H+ [Golgi lumen] + Fuc-GM1, Fuc-GA1 [Golgi membrane]
Enzyme or catalyst: FUT1,2 [Golgi membrane], fucosyltransferase activity (EC 2.4.1)
Where:
  GDP-Fuc = GDP-beta-L-fucose(2-)
  GM1,GA1 = any of GA1, GM1
  GA1 = beta-D-galactosyl-(1->3)-N-acetyl-beta-D-galactosaminyl-(1->4)-beta-D-galactosyl-(1->4)-beta-D-glucosyl-(1<->1')-Cer
  Fuc-GM1, Fuc-GA1 = any of Fuc-GM1, Fuc-GA1
  Fuc-GM1 = alpha-L-Fuc-(1->2)-beta-D-Gal-(1->3)-beta-D-GlcNAc-(1->4)-[alpha-Neu5Ac-(2->3)]-beta-D-Gal-(1->4)-beta-D-Glc-Cer(1-)
  Fuc-GA1 = alpha-L-Fuc-(1->2)-beta-D-Gal-(1->3)-beta-D-GalNAc-(1->4)-beta-D-Gal-(1->4)-beta-D-Glc-Cer
  FUT1,2 = any of Homologues of FUT1, FUT2
  Homologues of FUT1 = any of fut2, LOC100487812, FUT1
Evidence (PubMed): 7876235, 2118655

Step 6. UGCG transfers glucose to ceramide
Equation: UDP-Glc [Golgi lumen] + CERA-d18 [Golgi membrane] -> H+ [Golgi lumen] + UDP [Golgi lumen] + GlcCer [Golgi membrane]
Enzyme or catalyst: UGCG [Golgi membrane], ceramide glucosyltransferase activity (EC 2.4.1.80)
Where:
  UDP-Glc = UDP-alpha-D-glucose(2-)
  CERA-d18 = N-acylsphingosine
  GlcCer = beta-D-glucosyl-N-acylsphingosine
Evidence (PubMed): 15799713, 8643456, 14662772, 23290777
Followed by: step 7
Leads on, in another pathway, to: PLEKHA8 catalyzes transport of GlcCer to plasma membrane (in Glycosphingolipid transport)

Step 7. B4GALT5/6 transfer Gal to GlcCer
Equation: UDP-Gal [Golgi lumen] + GlcCer [Golgi membrane] -> H+ [Golgi lumen] + UDP [Golgi lumen] + LacCer-d18 [Golgi membrane]
Enzyme or catalyst: B4GALT5/6 [Golgi membrane], UDP-galactose:glucosylceramide beta-1,4-galactosyltransferase activity (EC 2.4.1.274)
Where:
  B4GALT5/6 = any of B4GALT5:Mn2+, B4GALT6:Mn2+
  B4GALT5:Mn2+ = complex of Mn2+, b4galt5
  B4GALT6:Mn2+ = complex of Mn2+, b4galt6
Evidence (PubMed): 33673027, 24498430, 23882130
Followed by: step 8, step 9

Step 8. GAL3ST1 transfers sulfate to GalCer,LacCer
Equation: PAPS [Golgi lumen] + GalCer,LacCer [Golgi membrane] -> H+ [Golgi lumen] + SM3,SM4 [Golgi membrane] + PAP [Golgi lumen]
Enzyme or catalyst: GAL3ST1 [Golgi membrane], galactosylceramide sulfotransferase activity (EC 2.8.2.11)
Where:
  PAPS = 3'-phosphonato-5'-adenylyl sulfate(4-)
  GalCer,LacCer = any of GalCer, LacCer-d18
  GalCer = galactosylceramide
  SM3,SM4 = any of SM3, SM4s
  SM4s = 1-(3-O-sulfonato-beta-D-galactosyl)ceramide(1-)
  PAP = adenosine 3',5'-bismonophosphate(4-)
Evidence (PubMed): 9030544, 8830034, 23574804

Step 9. B3GNT5 transfers GlcNAc to LacCer
Equation: UDP-GlcNAc [Golgi lumen] + LacCer-d18 [Golgi membrane] -> H+ [Golgi lumen] + UDP [Golgi lumen] + Lc3Cer [Golgi membrane]
Enzyme or catalyst: b3gnt5 [Golgi membrane], lactosylceramide 1,3-N-acetyl-beta-D-glucosaminyltransferase activity (EC 2.4.1.206)
Where:
  UDP-GlcNAc = UDP-N-acetyl-alpha-D-glucosamine(2-)
  Lc3Cer = N-acetyl-beta-D-glucosaminyl-(1->3)-beta-D-galactosyl-(1->4)-beta-D-glucosylceramide(d18:1(4E))
Evidence (PubMed): 11283017, 20547865

Step 10. CERK phosphorylates CERA to form C1P
Equation: ceramide [plasma membrane] + ATP [cytosol] -> ADP [cytosol] + H+ [cytosol] + C1P [plasma membrane]
Enzyme or catalyst: CERK [plasma membrane], ceramide kinase activity (EC 2.7.1.138)
Where:
  ceramide = N-acylsphingoid
  C1P = N-acylsphingosine 1-phosphate
Evidence (PubMed): 11956206, 21111813, 29269995
Follows, from another pathway: SMPD2 and 3 hydrolyze sphingomyelin (plasma membrane) (in Glycosphingolipid catabolism); ENPP7 hydrolyzes sphingomyelin (in Glycosphingolipid catabolism)
Leads on, in another pathway, to: CPTP transports C1P from plasma membrane to Golgi membrane (in Glycosphingolipid transport)

Step 11. ST8SIA5 transfers Neu5Ac to gangliosides
Equation: CMP-Neu5Ac [Golgi lumen] + GM1b,GD1a,GD3,GT1b [Golgi membrane] -> GQ1b,GT3,GD1c,GT1a [Golgi membrane] + H+ [Golgi lumen] + CMP [Golgi lumen]
Enzyme or catalyst: ST8SIA5 [Golgi membrane], alpha-N-acetylneuraminate alpha-2,8-sialyltransferase activity (EC 2.4.3.8)
Where:
  GM1b,GD1a,GD3,GT1b = any of GD1a-d18, GD3-d18, GM1b, GT1b
  GD1a-d18 = alpha-N-acetylneuraminosyl-(2->3)-beta-D-galactosyl-(1->3)-N-acetyl-beta-D-galactosaminyl-(1->4)-[alpha-N-acetylneuraminosyl-(2->3)]-beta-D-galactosyl-(1->4)-beta-D-glucosyl-(1<->1')-N-acylsphingosine(2-)
  GD3-d18 = ganglioside GD3(2-)
  GQ1b,GT3,GD1c,GT1a = any of GD1c, GQ1b, GT1a, GT3
  GD1c = alpha-Neu5Ac-(2->8)-alpha-Neu5Ac-(2->3)-beta-D-Gal-(1->3)-beta-D-GalNac-(1->4)-beta-D-Gal-(1->4)-beta-D-Glc-(1<->1')-Cer(2-)
  GQ1b = alpha-Neu5Ac-(2->8)-alpha-Neu5Ac-(2->3)-beta-Gal-(1->3)-beta-GalNAc-(1->4)-[alpha-Neu5Ac-(2->8)-alpha-Neu5Ac-(2->3)]-beta-Gal-(1->4)-beta-Glc-(1<->1')-Cer(d18:1)(4-)
  GT1a = alpha-Neu5Ac-(2->8)-alpha-Neu5Ac-(2->3)-beta-Gal-(1->3)-beta-GalNAc-(1->4)-[alpha-Neu5Ac-(2->3)]-beta-Gal-(1->4)-beta-Glc-(1<->1')-Cer(3-)
Evidence (PubMed): 9199191, 8910600, 34982351

Genes (16): LOC100487812, b3galt4, b3gnt5, b4galnt1, b4galt5, b4galt6, cerk, fut1, fut2, gal3st1, st3gal2, st3gal3, st6galnac5, st6galnac6, st8sia5, ugcg